One subsystem of 2529380.3 (emmamglass/ProbioticsAndWomensHealth), a genome-scale metabolic model of Kosakonia quasisacchari: 36 reactions and 95 genes.
The model file names no subsystems; reactions are grouped by the subsystem or pathway that their identifiers have in BiGG, VMH, KEGG or MetaCyc, so a group may be only a fragment of its pathway.
The model names genes by KEGG entries, such as hya:HY04AAS1_1631. These are probably homologs, not this organism's own genes.

1. ALCOHOL-DEHYDROG-RXN, EC 1.1.1.1, 1.1.1.71
   Ethanol + NAD <-> Acetaldehyde + NADH + H+  (cytosol)
   Genes: hya:HY04AAS1_1631 or enr:H650_15510 or scl:sce0475 or ksa:C813_01690 or ksa:C813_02900 or reh:H16_B1699 or lkf:DNL43_05005 or enr:H650_01735 or trb:HB776_05105 or enr:H650_02830

2. Aldehyde Dehydrogenase, Putative (Aldh), EC 1.2.1.3, 1.2.1.5
   H2O + NAD + Acetaldehyde <-> NADH + Acetate + 2 H+  (cytosol)
   Genes: sld:T261_0279 or ksa:C813_03930

3. Acetyl-Coa Synthetase, EC 6.2.1.1
   ATP + CoA + Acetate -> Acetyl-CoA + PPi + AMP + H+  (cytosol)
   Genes: enr:H650_17140 or hyb:Q5W_03760

4. DIHYDLIPACETRANS-RXN, EC 2.3.1.12
   Dihydrolipoamide + Acetyl-CoA <-> S-Acetyldihydrolipoamide + CoA  (cytosol)
   Genes: ksa:C813_11175

5. 2-(alpha-Hydroxyethyl)thiamine diphosphate:lipoamide, EC 1.2.4.1
   Lipoamide + 2-Hydroxyethyl-ThPP <-> TPP + S-Acetyldihydrolipoamide  (cytosol)
   Genes: ksa:C813_11180

6. pyruvate dehydrogenase E1 component alpha subunit, EC 1.2.4.1, 2.2.1.6, 4.1.1.1
   Pyruvate + TPP + H+ -> CO2 + 2-Hydroxyethyl-ThPP  (cytosol)
   Genes: rub:GBA63_11955 or ksa:C813_25320 or ksa:C813_11180 or enr:H650_14815 or enf:AKI40_4203 or ksa:C813_19135 or enr:H650_16005 or enr:H650_14810 or enr:H650_16000

7. pyruvate synthase, EC 1.2.7.-, 1.2.7.1
   CoA + Pyruvate + 2 Oxidizedferredoxin <-> CO2 + Acetyl-CoA + H+ + 2 Reducedferredoxin  (cytosol)
   Genes: ksa:C813_03815 or enr:H650_02155

8. Acetate--Coa Ligase (Adp-Forming), EC 6.2.1.13
   ATP + CoA + Acetate <-> ADP + Phosphate + Acetyl-CoA  (cytosol)
   Genes: tag:Tagg_0726

9. Aldehyde Dehydrogenase, Putative / Antiquitin, Putative, EC 1.2.1.3, 1.2.1.4, 1.2.1.5
   H2O + NADP + Acetaldehyde <-> NADPH + Acetate + 2 H+  (cytosol)
   Genes: enr:H650_01040

10. 3-PGK, EC 2.7.2.3
   3-Phosphoglycerate + ATP <-> 1,3-Bisphospho-D-glycerate + ADP  (cytosol)
   Genes: enr:H650_10920 or dsd:GD606_04755

11. 3-phosphoglyceraldehyde dehydrogenase, EC 1.2.1.12, 1.2.1.59
   NAD + Phosphate + Glyceraldehyde3-phosphate <-> NADH + H+ + 1,3-Bisphospho-D-glycerate  (cytosol)
   Genes: ksa:C813_02870 or ksa:C813_05125 or ksa:C813_01705

12. 2-Phospho-D-glycerate 2,3-phosphomutase, EC 5.4.2.1, 5.4.2.11, 5.4.2.12
   3-Phosphoglycerate <-> 2-Phospho-D-glycerate  (cytosol)
   Genes: ksa:C813_07990 or koc:AB185_21500 or ksa:C813_11685 or bco:Bcell_0229 or enr:H650_14415

13. 14-3-2-protein, EC 4.2.1.11
   2-Phospho-D-glycerate <-> H2O + Phosphoenolpyruvate  (cytosol)
   Genes: pfla:Pflav_081640 or enr:H650_20010

14. ATP:pyruvate 2-O-phosphotransferase, EC 2.7.1.40
   ADP + Phosphoenolpyruvate + H+ <-> ATP + Pyruvate  (cytosol)
   Genes: enr:H650_04125 or enr:H650_05000

15. (S)-Lactate:NAD+ oxidoreductase, EC 1.1.1.27
   NAD + L-Lactate <-> NADH + Pyruvate + H+  (cytosol)
   Genes: ksa:C813_04010

16. Gtp:Oxaloacetate Carboxy-Lyase (Adding Gtp;Phosphoenolpyruvate-Forming), EC 4.1.1.32
   Oxaloacetate + GTP <-> CO2 + GDP + Phosphoenolpyruvate  (cytosol)
   Genes: tbz:BK011_03200

17. ATP:oxaloacetate carboxy-lyase (transphosphorylating), EC 4.1.1.49
   ATP + Oxaloacetate <-> ADP + CO2 + Phosphoenolpyruvate  (cytosol)
   Genes: ksa:C813_17205

18. Aldose 1-epimerase, EC 5.1.3.3
   D-Glucose <-> beta-D-Glucose  (cytosol)
   Genes: enr:H650_22475

19. Glucokinase, EC 2.7.1.1, 2.7.1.2
   ATP + beta-D-Glucose <-> ADP + H+ + beta-D-Glucose 6-phosphate  (cytosol)
   Genes: oih:OB1919 or caba:SBC2_11180 or aon:DEH84_11885 or upv:EJN92_03410 or enr:H650_07690 or pmo:Pmob_0855 or mtim:DIR46_18485 or pbh:AAW51_3022 or myl:C3E77_01360 or rdp:RD2015_3675

20. Salicin 6-phosphate glucohydrolase, EC 3.2.1.86
   Salicin-6P + H2O <-> Saligenin + beta-D-Glucose 6-phosphate  (cytosol)
   Genes: enr:H650_14770 or enr:H650_22835 or enf:AKI40_1678 or sof:NCTC11214_02786 or enr:H650_21280 or ksa:C813_26285 or enr:H650_10825 or ksa:C813_07755 or enr:H650_22710 or kva:Kvar_2530 or enr:H650_09750 or ksa:C813_20520 or enr:H650_10415

21. Arbutin 6-phosphate glucohydrolase, EC 3.2.1.86
   Arbutin-6P + H2O <-> Quinol + beta-D-Glucose 6-phosphate  (cytosol)
   Genes: enr:H650_14770 or enr:H650_22835 or enf:AKI40_1678 or sof:NCTC11214_02786 or enr:H650_21280 or ksa:C813_26285 or enr:H650_10825 or ksa:C813_07755 or enr:H650_22710 or kva:Kvar_2530 or enr:H650_09750 or ksa:C813_20520 or enr:H650_10415

22. Glucose-6-Phosphate Isomerase, EC 5.1.3.15, 5.3.1.9
   D-glucose-6-phosphate <-> beta-D-Glucose 6-phosphate  (cytosol)
   Genes: ksa:C813_13920 or enr:H650_04510 or stem:CLM74_21050

23. Glucose-6-Phosphate Isomerase, EC 5.3.1.9
   beta-D-Glucose 6-phosphate <-> D-fructose-6-phosphate  (cytosol)
   Genes: ksa:C813_13920

24. Protein-N(pai)-phosphohistidine:sugar N(pai)-phosphotransferase, EC 2.7.1.69
   Salicin + Protein N-pros-phosphohistidine <-> Salicin-6P + Protein histidine  (cytosol)
   Genes: bagr:BA6348_02625 or ksa:C813_20800 or eln:NRG857_13285 or enr:H650_08010

25. Protein-N(pai)-phosphohistidine:sugar N(pai)-phosphotransferase, EC 2.7.1.69
   Protein N-pros-phosphohistidine + ALPHA-D-GLUCOSE <-> Protein histidine + 6-O-phosphonato-alpha-D-glucopyranose  (cytosol)
   Genes: enr:H650_06310 or bagr:BA6348_02625 or ksa:C813_22010 or enr:H650_24605 or enr:H650_08010 or enr:H650_03870 or ksa:C813_09345

26. Protein-N(pai)-phosphohistidine:sugar N(pai)-phosphotransferase, EC 2.7.1.69
   Ursin + Protein N-pros-phosphohistidine <-> Arbutin-6P + Protein histidine  (cytosol)
   Genes: bagr:BA6348_02625 or ksa:C813_20800 or eln:NRG857_13285 or enr:H650_08010

27. ATP:alpha-D-glucose 6-phosphotransferase, EC 2.7.1.1, 2.7.1.2
   ATP + ALPHA-D-GLUCOSE <-> ADP + H+ + 6-O-phosphonato-alpha-D-glucopyranose  (cytosol)
   Genes: oih:OB1919 or caba:SBC2_11180 or aon:DEH84_11885 or upv:EJN92_03410 or enr:H650_07690 or pmo:Pmob_0855 or mtim:DIR46_18485 or pbh:AAW51_3022 or myl:C3E77_01360 or rdp:RD2015_3675

28. RXN-6182, EC 5.3.1.9
   6-O-phosphonato-alpha-D-glucopyranose <-> 6-O-phosphonato-beta-D-fructofuranose  (cytosol)
   Genes: ksa:C813_13920

29. D-fructose 1,6-diphosphatase, EC 3.1.3.11
   H2O + 1,6-di-O-phosphonato-beta-D-fructofuranose <-> Phosphate + 6-O-phosphonato-beta-D-fructofuranose  (cytosol)
   Genes: ksa:C813_12655 or enr:H650_15745

30. 6-phosphofructokinase, EC 2.7.1.11
   ATP + 6-O-phosphonato-beta-D-fructofuranose <-> ADP + H+ + 1,6-di-O-phosphonato-beta-D-fructofuranose  (cytosol)
   Genes: enf:AKI40_4866 or ksa:C813_04950

31. 1,6-Diphosphofructose aldolase, EC 4.1.2.13
   1,6-di-O-phosphonato-beta-D-fructofuranose <-> Glycerone-phosphate + Glyceraldehyde3-phosphate  (cytosol)
   Genes: dov:DSCO28_33870 or enr:H650_10915 or ksa:C813_13470 or ksa:C813_23885

32. Triosephosphate Isomerase, EC 5.3.1.1
   Glyceraldehyde3-phosphate <-> Glycerone-phosphate  (cytosol)
   Genes: ksa:C813_14920

33. Itp:Oxaloacetate Carboxy-Lyase (Adding Itp; Phosphoenolpyruvate-Forming), EC 4.1.1.32
   Oxaloacetate + ITP -> IDP + CO2 + Phosphoenolpyruvate  (cytosol)
   Genes: tbz:BK011_03200

34. Alpha-D-Glucose-1-Phosphate Phosphohydrolase, EC 3.1.3.10
   H2O + Glucose-1-phosphate -> Phosphate + ALPHA-D-GLUCOSE  (cytosol)
   Genes: ksa:C813_15185 or ksa:C813_06425

35. Enzyme N6-(Dihydrolipoyl)Lysine:Nad+ Oxidoreductase; Dihydrolipoyl Dehydrogenase, EC 1.8.1.4
   NAD + Dihydrolipoamide-E <-> NADH + H+ + Enzyme N6-(lipoyl)lysine  (cytosol)
   Genes: ksa:C813_11170

36. Phosphoglucomutase, EC 5.4.2.2, 5.4.2.5
   Glucose-1-phosphate <-> D-glucose-6-phosphate  (cytosol)
   Genes: stur:STURON_00823 or ksa:C813_08235

Subsystem: Glycolysis / Gluconeogenesis